Organism: Eragrostis tef
Source: PlantRegMap (part 2 of 4)
Method: promoter motif matches that lie in conserved elements or pass the FunTFBS conservation filter

Targets with a motif in a conserved element, continued:
maker-scaffold1353-snap-gene-1.18, augustus_masked-scaffold6862-abinit-gene-0.2, maker-scaffold4371-snap-gene-0.33, maker-scaffold512-snap-gene-0.30, maker-scaffold744-snap-gene-1.20, maker-scaffold818-augustus-gene-0.25, maker-scaffold4369-snap-gene-0.32, maker-scaffold2380-snap-gene-2.41, maker-scaffold932-snap-gene-0.38, augustus_masked-scaffold1986-abinit-gene-0.3, maker-scaffold5534-snap-gene-0.42, maker-scaffold1240-snap-gene-1.56, snap_masked-scaffold1297-abinit-gene-1.27, maker-scaffold6229-augustus-gene-0.47, augustus_masked-scaffold482-abinit-gene-0.6, maker-scaffold7009-augustus-gene-1.37, maker-scaffold5864-snap-gene-0.20, augustus_masked-scaffold4452-abinit-gene-0.1, maker-scaffold5479-snap-gene-0.9, maker-scaffold5985-snap-gene-0.37, maker-scaffold832-snap-gene-1.23, snap_masked-scaffold2891-abinit-gene-0.14, maker-scaffold5831-snap-gene-0.49, maker-scaffold5889-augustus-gene-0.25, maker-scaffold2267-augustus-gene-1.23,
snap_masked-scaffold9560-abinit-gene-0.23, maker-scaffold4797-snap-gene-1.20, maker-scaffold4573-snap-gene-1.16, maker-scaffold4451-augustus-gene-2.56, maker-scaffold7419-augustus-gene-0.26, maker-scaffold2056-augustus-gene-0.35, maker-scaffold5060-snap-gene-0.36, maker-scaffold2571-augustus-gene-0.31, maker-scaffold3838-snap-gene-2.35, maker-scaffold940-augustus-gene-2.26, maker-scaffold4280-augustus-gene-0.23, snap_masked-scaffold6999-abinit-gene-0.15, maker-scaffold5971-snap-gene-0.21, maker-scaffold6255-augustus-gene-0.34, maker-scaffold116-snap-gene-0.44, maker-scaffold552-snap-gene-0.40, augustus_masked-scaffold18107-abinit-gene-0.1, maker-scaffold12448-augustus-gene-0.8, maker-scaffold1877-augustus-gene-0.16, maker-scaffold1256-augustus-gene-0.31, maker-scaffold5151-augustus-gene-0.25, maker-scaffold4179-snap-gene-0.34, maker-scaffold69-snap-gene-0.36, augustus_masked-scaffold3882-abinit-gene-0.0, augustus_masked-scaffold1317-abinit-gene-1.9,
maker-scaffold3729-augustus-gene-0.33, augustus_masked-scaffold2832-abinit-gene-0.3, maker-scaffold4548-augustus-gene-0.35, augustus_masked-scaffold2162-abinit-gene-0.11, maker-scaffold8602-augustus-gene-0.5, maker-scaffold6774-augustus-gene-1.31, maker-scaffold127-augustus-gene-0.18, maker-scaffold22-augustus-gene-0.39, snap_masked-scaffold209-abinit-gene-0.18, maker-scaffold2134-augustus-gene-0.28, maker-scaffold6267-snap-gene-0.16, maker-scaffold2788-augustus-gene-3.42, snap_masked-scaffold1846-abinit-gene-0.21, augustus_masked-scaffold7562-abinit-gene-0.7, augustus_masked-scaffold2598-abinit-gene-1.4, maker-scaffold1859-augustus-gene-1.36, maker-scaffold4316-augustus-gene-1.36, maker-scaffold814-snap-gene-1.22, maker-scaffold848-augustus-gene-0.31, maker-scaffold2832-snap-gene-0.46, maker-scaffold4012-snap-gene-0.52, maker-scaffold5889-snap-gene-1.11, maker-scaffold3338-snap-gene-1.33, maker-scaffold9786-augustus-gene-0.30, maker-scaffold3167-snap-gene-1.59,
maker-scaffold8505-augustus-gene-0.23, augustus_masked-scaffold3511-abinit-gene-0.1, snap_masked-scaffold4288-abinit-gene-0.34, maker-scaffold7689-augustus-gene-0.45, maker-scaffold1452-augustus-gene-0.38, maker-scaffold3851-augustus-gene-1.49, maker-scaffold756-augustus-gene-1.44, maker-scaffold3905-snap-gene-0.20, maker-scaffold4160-snap-gene-0.30, snap_masked-scaffold6221-abinit-gene-0.25, maker-scaffold7411-snap-gene-0.31, maker-scaffold525-augustus-gene-1.28, maker-scaffold4415-augustus-gene-0.34, augustus_masked-scaffold2788-abinit-gene-2.1, maker-scaffold12706-snap-gene-0.58, maker-scaffold586-snap-gene-0.40, snap_masked-scaffold3240-abinit-gene-0.21, maker-scaffold501-augustus-gene-0.20, maker-scaffold4846-augustus-gene-0.15, maker-scaffold815-snap-gene-2.30, maker-scaffold4578-snap-gene-1.11, maker-scaffold7591-augustus-gene-0.33, augustus_masked-scaffold383-abinit-gene-2.6, maker-scaffold3908-augustus-gene-2.28, maker-scaffold1062-augustus-gene-1.31,
maker-scaffold4027-augustus-gene-0.31, maker-scaffold2640-augustus-gene-0.37, maker-scaffold12157-snap-gene-0.18, maker-scaffold2018-snap-gene-0.24, maker-scaffold1617-snap-gene-0.39, maker-scaffold4569-augustus-gene-1.18, maker-scaffold8249-snap-gene-0.21, maker-scaffold370-snap-gene-0.28, maker-scaffold942-snap-gene-2.42, maker-scaffold3639-snap-gene-0.35, maker-scaffold5224-augustus-gene-0.24, maker-scaffold11487-augustus-gene-0.8, maker-scaffold10284-snap-gene-0.51, maker-scaffold1597-snap-gene-1.48, maker-scaffold389-snap-gene-3.17, maker-scaffold8933-snap-gene-0.9, maker-scaffold9786-snap-gene-0.38, snap_masked-scaffold6281-abinit-gene-0.14, maker-scaffold372-snap-gene-0.37, maker-scaffold4585-snap-gene-2.26, maker-scaffold4380-augustus-gene-2.23, maker-scaffold2443-snap-gene-4.41, maker-scaffold1597-snap-gene-2.19, maker-scaffold1909-snap-gene-0.27, maker-scaffold3541-augustus-gene-0.43,
maker-scaffold441-snap-gene-2.43, maker-scaffold8077-augustus-gene-0.33, snap_masked-scaffold7047-abinit-gene-0.12, maker-scaffold2426-snap-gene-0.40, maker-scaffold6004-snap-gene-1.60, maker-scaffold4167-augustus-gene-0.11, maker-scaffold99-augustus-gene-2.32, maker-scaffold4165-snap-gene-1.22, augustus_masked-scaffold2705-abinit-gene-0.2, maker-scaffold333-snap-gene-0.34, maker-scaffold1508-augustus-gene-0.26, maker-scaffold6031-snap-gene-0.70, maker-scaffold4216-snap-gene-1.40, snap_masked-scaffold11414-abinit-gene-0.2, maker-scaffold8454-augustus-gene-0.12, snap_masked-scaffold2229-abinit-gene-1.24, maker-scaffold17666-snap-gene-0.10, maker-scaffold6199-augustus-gene-0.23, maker-scaffold3598-augustus-gene-0.33, maker-scaffold6517-augustus-gene-1.17, maker-scaffold202-snap-gene-0.35, maker-scaffold7413-augustus-gene-0.31, maker-scaffold4431-snap-gene-3.47, maker-scaffold52-augustus-gene-0.30, maker-scaffold2844-augustus-gene-0.18,
maker-scaffold5498-augustus-gene-1.30, augustus_masked-scaffold13567-abinit-gene-0.0, maker-scaffold2447-augustus-gene-0.30, maker-scaffold4557-augustus-gene-0.26, maker-scaffold202-augustus-gene-1.31, maker-scaffold5550-augustus-gene-1.40, maker-scaffold3829-snap-gene-0.55, maker-scaffold4849-augustus-gene-0.29, maker-scaffold3210-snap-gene-0.42, augustus_masked-scaffold11926-abinit-gene-0.0, maker-scaffold10508-snap-gene-0.30, maker-scaffold2589-snap-gene-0.20, maker-scaffold5014-augustus-gene-0.31, maker-scaffold1215-augustus-gene-0.34, augustus_masked-scaffold1145-abinit-gene-1.13, maker-scaffold5674-snap-gene-0.36, maker-scaffold1823-snap-gene-1.27, snap_masked-scaffold3628-abinit-gene-0.16, maker-scaffold4911-snap-gene-0.37, maker-scaffold334-snap-gene-0.32, maker-scaffold5960-augustus-gene-0.36, maker-scaffold4509-snap-gene-0.39, maker-scaffold1899-augustus-gene-1.25, maker-scaffold500-snap-gene-0.45, maker-scaffold5376-snap-gene-1.22,
maker-scaffold5880-augustus-gene-0.17, maker-scaffold887-augustus-gene-0.16, snap_masked-scaffold3227-abinit-gene-0.16, maker-scaffold2571-augustus-gene-0.29, maker-scaffold11187-augustus-gene-0.15, maker-scaffold6847-augustus-gene-1.16, maker-scaffold1261-snap-gene-0.31, maker-scaffold1278-snap-gene-0.51, maker-scaffold1823-snap-gene-1.24, maker-scaffold806-augustus-gene-0.36, maker-scaffold11605-augustus-gene-0.41, maker-scaffold4295-augustus-gene-0.30, snap_masked-scaffold2596-abinit-gene-0.14, maker-scaffold3963-augustus-gene-0.10, augustus_masked-scaffold2572-abinit-gene-1.5, augustus_masked-scaffold2786-abinit-gene-0.11, maker-scaffold9806-augustus-gene-0.27, maker-scaffold5761-augustus-gene-1.15, maker-scaffold94-augustus-gene-0.42, maker-scaffold116-augustus-gene-0.35, maker-scaffold8860-augustus-gene-0.28, snap_masked-scaffold6039-abinit-gene-0.28, snap_masked-scaffold9276-abinit-gene-1.36, maker-scaffold6491-snap-gene-0.28, maker-scaffold3330-snap-gene-1.34,
snap_masked-scaffold3715-abinit-gene-0.26, maker-scaffold5656-augustus-gene-0.10, maker-scaffold651-augustus-gene-1.19, maker-scaffold2194-snap-gene-1.34, maker-scaffold10320-snap-gene-0.13, maker-scaffold856-snap-gene-0.11, maker-scaffold5913-augustus-gene-3.6, snap_masked-scaffold2740-abinit-gene-0.16, maker-scaffold1899-augustus-gene-0.50, maker-scaffold722-snap-gene-3.38, snap_masked-scaffold4946-abinit-gene-1.15, maker-scaffold94-augustus-gene-0.48, maker-scaffold3265-augustus-gene-1.24, maker-scaffold8765-augustus-gene-0.24, maker-scaffold3878-snap-gene-0.31, maker-scaffold914-snap-gene-0.42, snap_masked-scaffold3203-abinit-gene-2.19, maker-scaffold7356-augustus-gene-0.39, maker-scaffold1336-augustus-gene-0.43, maker-scaffold11899-augustus-gene-0.23, maker-scaffold3565-snap-gene-0.51, maker-scaffold2788-snap-gene-1.49, maker-scaffold202-augustus-gene-0.24, augustus_masked-scaffold1808-abinit-gene-0.4, maker-scaffold6551-augustus-gene-0.27,
maker-scaffold4172-snap-gene-0.37, maker-scaffold2566-augustus-gene-1.54, maker-scaffold830-augustus-gene-1.9, maker-scaffold7500-augustus-gene-0.46, maker-scaffold1491-augustus-gene-1.14, snap_masked-scaffold1402-abinit-gene-1.15, maker-scaffold6671-augustus-gene-0.31, maker-scaffold1609-augustus-gene-0.26, maker-scaffold1319-augustus-gene-1.19, maker-scaffold2025-snap-gene-1.49, augustus_masked-scaffold785-abinit-gene-0.1, maker-scaffold1322-snap-gene-0.45, maker-scaffold3861-snap-gene-0.25, augustus_masked-scaffold1013-abinit-gene-1.0, maker-scaffold231-augustus-gene-1.34, maker-scaffold10729-snap-gene-0.9, maker-scaffold4897-snap-gene-0.30, snap_masked-scaffold3562-abinit-gene-0.14, maker-scaffold3628-augustus-gene-1.29, maker-scaffold7803-snap-gene-0.11, maker-scaffold5482-snap-gene-1.63, maker-scaffold1197-augustus-gene-3.40, maker-scaffold512-snap-gene-1.55, maker-scaffold2138-augustus-gene-0.26, maker-scaffold2435-snap-gene-0.39,
maker-scaffold398-augustus-gene-0.37, augustus_masked-scaffold2359-abinit-gene-0.8, maker-scaffold18282-snap-gene-0.4, maker-scaffold11-snap-gene-1.36, maker-scaffold2276-snap-gene-0.24, maker-scaffold1934-snap-gene-0.53, maker-scaffold4406-augustus-gene-2.16, maker-scaffold466-augustus-gene-1.31, maker-scaffold11576-augustus-gene-0.5, maker-scaffold5946-snap-gene-0.25, maker-scaffold2244-augustus-gene-2.28, maker-scaffold1677-snap-gene-0.23, maker-scaffold1260-augustus-gene-0.41, augustus_masked-scaffold3578-abinit-gene-2.6, maker-scaffold8-augustus-gene-0.50, maker-scaffold2540-augustus-gene-1.20, maker-scaffold6374-augustus-gene-0.30, maker-scaffold1992-augustus-gene-0.27, maker-scaffold8745-augustus-gene-0.24, maker-scaffold1279-augustus-gene-0.18, snap_masked-scaffold783-abinit-gene-1.19, augustus_masked-scaffold4241-abinit-gene-0.0, maker-scaffold460-augustus-gene-1.33, maker-scaffold1278-snap-gene-3.20, maker-scaffold932-augustus-gene-0.33,
maker-scaffold7591-augustus-gene-1.34, maker-scaffold2588-snap-gene-0.25, maker-scaffold2594-augustus-gene-0.18, augustus_masked-scaffold1400-abinit-gene-0.12, maker-scaffold738-snap-gene-3.52, maker-scaffold7662-augustus-gene-0.32, augustus_masked-scaffold10941-abinit-gene-0.0, maker-scaffold1691-augustus-gene-1.14, maker-scaffold7615-snap-gene-0.18, maker-scaffold3685-snap-gene-1.57, maker-scaffold1052-augustus-gene-1.50, maker-scaffold2616-augustus-gene-0.18, maker-scaffold5055-augustus-gene-0.7, maker-scaffold10694-augustus-gene-0.21, snap_masked-scaffold14278-abinit-gene-0.6, maker-scaffold461-snap-gene-1.39, maker-scaffold931-augustus-gene-1.22, maker-scaffold10015-augustus-gene-0.26, snap_masked-scaffold2372-abinit-gene-0.14, maker-scaffold5062-augustus-gene-0.39, augustus_masked-scaffold10663-abinit-gene-0.8, maker-scaffold4203-augustus-gene-1.38, maker-scaffold3420-augustus-gene-0.32, maker-scaffold1676-augustus-gene-1.33, maker-scaffold3150-snap-gene-0.34,
maker-scaffold2828-snap-gene-0.38, maker-scaffold15414-snap-gene-0.10, maker-scaffold1433-snap-gene-1.54, maker-scaffold10560-augustus-gene-0.34, maker-scaffold4524-snap-gene-1.29, augustus_masked-scaffold10960-abinit-gene-2.0, maker-scaffold2598-augustus-gene-0.22, maker-scaffold8020-snap-gene-0.26, augustus_masked-scaffold4117-abinit-gene-1.0, augustus_masked-scaffold3337-abinit-gene-0.5, maker-scaffold2133-augustus-gene-0.21, maker-scaffold6812-snap-gene-1.34, maker-scaffold800-augustus-gene-1.22, maker-scaffold12566-augustus-gene-0.17, maker-scaffold5159-snap-gene-0.42, maker-scaffold4547-augustus-gene-1.31, maker-scaffold48-augustus-gene-4.20, maker-scaffold2790-snap-gene-1.38, maker-scaffold5449-snap-gene-0.7, maker-scaffold4230-snap-gene-0.30, maker-scaffold4608-snap-gene-1.45, maker-scaffold3402-snap-gene-0.29, maker-scaffold7245-augustus-gene-0.39, maker-scaffold2046-snap-gene-1.53, maker-scaffold7613-augustus-gene-0.35,
maker-scaffold743-augustus-gene-1.34, maker-scaffold3435-augustus-gene-0.40, snap_masked-scaffold10713-abinit-gene-0.19, maker-scaffold10289-snap-gene-0.24, maker-scaffold12373-snap-gene-0.15, maker-scaffold202-augustus-gene-1.28, maker-scaffold3973-snap-gene-0.42, maker-scaffold8454-augustus-gene-0.14, augustus_masked-scaffold8154-abinit-gene-0.2, maker-scaffold455-snap-gene-0.33, maker-scaffold3373-augustus-gene-0.48, snap_masked-scaffold4376-abinit-gene-0.8, maker-scaffold4231-augustus-gene-0.20, maker-scaffold18164-augustus-gene-0.8, maker-scaffold2462-snap-gene-1.51, snap_masked-scaffold11078-abinit-gene-0.9, maker-scaffold1575-augustus-gene-0.22, maker-scaffold8012-augustus-gene-0.29, maker-scaffold7001-augustus-gene-0.23, augustus_masked-scaffold6185-abinit-gene-0.5, snap_masked-scaffold9268-abinit-gene-0.23, maker-scaffold2844-augustus-gene-0.17, maker-scaffold3291-augustus-gene-0.32, maker-scaffold4340-augustus-gene-0.19, maker-scaffold6101-snap-gene-0.22,
maker-scaffold2845-snap-gene-0.42, maker-scaffold4696-snap-gene-2.39, maker-scaffold14164-snap-gene-0.6, maker-scaffold376-augustus-gene-1.30, maker-scaffold10080-snap-gene-0.50, maker-scaffold2703-snap-gene-0.35, maker-scaffold2787-snap-gene-1.49, maker-scaffold7551-augustus-gene-0.21, maker-scaffold1671-snap-gene-1.44, maker-scaffold5473-snap-gene-1.16, snap_masked-scaffold8837-abinit-gene-0.31, augustus_masked-scaffold12125-abinit-gene-0.0, maker-scaffold2566-augustus-gene-1.56, snap_masked-scaffold5202-abinit-gene-0.31, augustus_masked-scaffold2676-abinit-gene-0.11, snap_masked-scaffold2696-abinit-gene-0.18, maker-scaffold6281-augustus-gene-0.34, maker-scaffold2533-augustus-gene-0.21, maker-scaffold1916-snap-gene-0.51, maker-scaffold5151-augustus-gene-0.26, maker-scaffold1016-snap-gene-0.25, snap_masked-scaffold5831-abinit-gene-0.18, snap_masked-scaffold1818-abinit-gene-1.36, maker-scaffold4970-augustus-gene-0.33, maker-scaffold8367-augustus-gene-1.15,
maker-scaffold7356-snap-gene-0.47, maker-scaffold4201-augustus-gene-0.25, maker-scaffold6812-augustus-gene-0.26, snap_masked-scaffold2483-abinit-gene-1.29, augustus_masked-scaffold3866-abinit-gene-0.7, maker-scaffold1636-snap-gene-3.23, maker-scaffold9896-augustus-gene-1.40, maker-scaffold1063-augustus-gene-0.36, maker-scaffold2164-augustus-gene-1.6, maker-scaffold6311-snap-gene-0.32, maker-scaffold7379-augustus-gene-0.41, maker-scaffold1532-snap-gene-0.31, maker-scaffold2810-snap-gene-0.22, snap_masked-scaffold1882-abinit-gene-1.14, snap_masked-scaffold6969-abinit-gene-1.15, maker-scaffold3856-snap-gene-1.10, augustus_masked-scaffold9982-abinit-gene-0.0, augustus_masked-scaffold3560-abinit-gene-2.0, maker-scaffold6042-snap-gene-1.64, maker-scaffold806-augustus-gene-1.38, maker-scaffold2698-augustus-gene-0.30, maker-scaffold1297-snap-gene-1.37, snap_masked-scaffold37-abinit-gene-0.14, maker-scaffold2871-snap-gene-3.30, maker-scaffold3784-snap-gene-0.44,
maker-scaffold5658-augustus-gene-0.22, augustus_masked-scaffold15259-abinit-gene-0.3, maker-scaffold4107-augustus-gene-0.23, maker-scaffold7855-augustus-gene-0.10, snap_masked-scaffold9-abinit-gene-0.27, maker-scaffold1850-augustus-gene-2.22, snap_masked-scaffold8133-abinit-gene-0.13, maker-scaffold4332-augustus-gene-0.41, augustus_masked-scaffold3838-abinit-gene-0.1, augustus_masked-scaffold12853-abinit-gene-0.1, maker-scaffold3455-snap-gene-0.34, maker-scaffold9069-snap-gene-0.30, augustus_masked-scaffold7545-abinit-gene-0.7, maker-scaffold7282-augustus-gene-0.52, maker-scaffold1152-augustus-gene-0.33, snap_masked-scaffold1596-abinit-gene-1.41, maker-scaffold698-snap-gene-0.55, maker-scaffold977-snap-gene-0.34, maker-scaffold6374-snap-gene-0.37, maker-scaffold3223-augustus-gene-0.31, snap_masked-scaffold1502-abinit-gene-0.21, maker-scaffold8228-augustus-gene-0.33, maker-scaffold889-augustus-gene-0.17, maker-scaffold3453-snap-gene-0.42, snap_masked-scaffold2566-abinit-gene-1.36,
maker-scaffold164-snap-gene-0.20, maker-scaffold7573-augustus-gene-0.9, maker-scaffold740-augustus-gene-0.32, maker-scaffold9948-snap-gene-0.20, maker-scaffold5550-snap-gene-1.41, maker-scaffold6020-augustus-gene-1.23, maker-scaffold2348-snap-gene-0.20, maker-scaffold467-snap-gene-0.46, maker-scaffold2217-augustus-gene-0.35, maker-scaffold2169-snap-gene-1.36, maker-scaffold6707-augustus-gene-0.21, maker-scaffold7178-augustus-gene-0.16, maker-scaffold520-augustus-gene-0.20, maker-scaffold3967-snap-gene-0.23, maker-scaffold18379-augustus-gene-0.7, maker-scaffold13-snap-gene-1.20, snap_masked-scaffold140-abinit-gene-0.12, maker-scaffold4190-augustus-gene-0.26, maker-scaffold1834-augustus-gene-0.43, maker-scaffold2074-snap-gene-2.51, snap_masked-scaffold8012-abinit-gene-1.17, maker-scaffold1101-snap-gene-0.32, maker-scaffold762-augustus-gene-3.21, maker-scaffold2871-snap-gene-0.44, maker-scaffold6153-augustus-gene-0.38,
maker-scaffold4723-snap-gene-0.27, maker-scaffold1867-snap-gene-0.47, maker-scaffold482-snap-gene-1.27, maker-scaffold3706-augustus-gene-0.30, maker-scaffold5866-snap-gene-1.35, maker-scaffold11270-snap-gene-0.37, snap_masked-scaffold718-abinit-gene-0.40, maker-scaffold2964-snap-gene-0.35, maker-scaffold30-snap-gene-0.34, snap_masked-scaffold6167-abinit-gene-0.16, maker-scaffold2811-snap-gene-1.20, maker-scaffold512-snap-gene-0.32, snap_masked-scaffold15672-abinit-gene-0.4, augustus_masked-scaffold5042-abinit-gene-0.12, maker-scaffold4627-augustus-gene-0.28, maker-scaffold371-augustus-gene-1.36, maker-scaffold1632-augustus-gene-0.35, maker-scaffold105-augustus-gene-1.50, maker-scaffold598-snap-gene-0.43, maker-scaffold68-snap-gene-0.33, maker-scaffold2070-snap-gene-0.48, maker-scaffold4571-augustus-gene-0.20, maker-scaffold5744-snap-gene-1.14, maker-scaffold7198-snap-gene-0.12, maker-scaffold6535-snap-gene-0.28,
snap_masked-scaffold4659-abinit-gene-0.26, maker-scaffold130-snap-gene-4.14, maker-scaffold7819-snap-gene-0.40, maker-scaffold5866-augustus-gene-0.31, maker-scaffold14755-augustus-gene-0.19, maker-scaffold2627-augustus-gene-0.25, maker-scaffold2212-snap-gene-0.50, maker-scaffold196-snap-gene-1.32, snap_masked-scaffold13658-abinit-gene-0.5, maker-scaffold6816-augustus-gene-0.26, snap_masked-scaffold9863-abinit-gene-0.11, maker-scaffold1677-snap-gene-0.21, maker-scaffold2497-augustus-gene-0.41, augustus_masked-scaffold3099-abinit-gene-1.5, maker-scaffold2822-snap-gene-0.41, snap_masked-scaffold3078-abinit-gene-2.18, maker-scaffold8000-augustus-gene-0.19, snap_masked-scaffold2236-abinit-gene-1.43, augustus_masked-scaffold1740-abinit-gene-0.2, maker-scaffold1314-snap-gene-1.43, maker-scaffold7689-augustus-gene-0.49, maker-scaffold3234-augustus-gene-0.58, maker-scaffold1101-snap-gene-1.60, augustus_masked-scaffold802-abinit-gene-0.4, maker-scaffold1529-snap-gene-0.31,
maker-scaffold2154-snap-gene-1.26, maker-scaffold2910-augustus-gene-0.30, maker-scaffold1109-augustus-gene-2.41, maker-scaffold6349-snap-gene-0.24, augustus_masked-scaffold1327-abinit-gene-5.5, maker-scaffold491-snap-gene-0.29, maker-scaffold5457-snap-gene-0.40, maker-scaffold5792-augustus-gene-0.34, maker-scaffold6175-augustus-gene-0.34, snap_masked-scaffold483-abinit-gene-0.4, snap_masked-scaffold1051-abinit-gene-0.17, maker-scaffold2961-augustus-gene-1.20, maker-scaffold3280-snap-gene-2.24, augustus_masked-scaffold8337-abinit-gene-0.1, snap_masked-scaffold4752-abinit-gene-0.19, maker-scaffold8793-augustus-gene-0.28, snap_masked-scaffold3182-abinit-gene-0.18, maker-scaffold1976-augustus-gene-2.39, maker-scaffold383-augustus-gene-2.24, maker-scaffold4547-snap-gene-1.39, snap_masked-scaffold1767-abinit-gene-1.18, maker-scaffold9397-snap-gene-0.10, maker-scaffold4841-snap-gene-0.33, maker-scaffold3541-snap-gene-1.58, maker-scaffold8281-augustus-gene-0.33,
maker-scaffold781-augustus-gene-3.34, maker-scaffold4523-augustus-gene-0.32, snap_masked-scaffold3137-abinit-gene-0.1, maker-scaffold10288-augustus-gene-1.14, augustus_masked-scaffold2699-abinit-gene-0.16, maker-scaffold2782-snap-gene-0.52, maker-scaffold1579-snap-gene-0.47, maker-scaffold925-augustus-gene-1.38, augustus_masked-scaffold968-abinit-gene-0.5, maker-scaffold2267-snap-gene-1.30, maker-scaffold8891-snap-gene-1.32, augustus_masked-scaffold667-abinit-gene-0.10, maker-scaffold21-snap-gene-3.71, maker-scaffold5358-snap-gene-0.27, maker-scaffold458-snap-gene-2.36, maker-scaffold3716-snap-gene-1.33, maker-scaffold5574-augustus-gene-0.18, maker-scaffold375-snap-gene-1.34, maker-scaffold176-snap-gene-0.38, snap_masked-scaffold5856-abinit-gene-0.25, maker-scaffold2717-augustus-gene-0.37, maker-scaffold9110-augustus-gene-0.26, maker-scaffold1256-snap-gene-0.35, augustus_masked-scaffold2660-abinit-gene-1.4, snap_masked-scaffold1003-abinit-gene-0.16,
maker-scaffold496-snap-gene-0.29, maker-scaffold1109-augustus-gene-1.45, maker-scaffold957-augustus-gene-0.44, maker-scaffold5032-augustus-gene-0.23, maker-scaffold2233-augustus-gene-0.29, maker-scaffold599-augustus-gene-0.47, maker-scaffold3430-snap-gene-1.64, maker-scaffold4605-snap-gene-0.42, maker-scaffold5907-augustus-gene-1.31, maker-scaffold3378-snap-gene-1.47, augustus_masked-scaffold1050-abinit-gene-0.6, maker-scaffold2025-augustus-gene-2.33, maker-scaffold3829-snap-gene-0.53, augustus_masked-scaffold3099-abinit-gene-1.1, snap_masked-scaffold399-abinit-gene-0.16, augustus_masked-scaffold5744-abinit-gene-0.8, maker-scaffold8252-augustus-gene-0.29, augustus_masked-scaffold3685-abinit-gene-1.6, maker-scaffold6201-augustus-gene-0.20, maker-scaffold633-snap-gene-0.38, maker-scaffold13420-augustus-gene-0.16, maker-scaffold5926-snap-gene-1.52, maker-scaffold1366-snap-gene-0.35, maker-scaffold4978-augustus-gene-0.27, snap_masked-scaffold3064-abinit-gene-0.9,
maker-scaffold3087-augustus-gene-1.22, snap_masked-scaffold10721-abinit-gene-0.12, snap_masked-scaffold2020-abinit-gene-0.10, maker-scaffold7402-snap-gene-0.31, snap_masked-scaffold3336-abinit-gene-0.13, augustus_masked-scaffold7009-abinit-gene-2.5, snap_masked-scaffold5205-abinit-gene-0.15, maker-scaffold821-snap-gene-0.43, maker-scaffold321-snap-gene-1.40, augustus_masked-scaffold3091-abinit-gene-0.6, maker-scaffold7050-snap-gene-0.10, maker-scaffold1109-snap-gene-1.50, maker-scaffold8269-augustus-gene-0.45, maker-scaffold5626-snap-gene-0.13, maker-scaffold1889-augustus-gene-2.18, maker-scaffold5048-snap-gene-0.16, snap_masked-scaffold1003-abinit-gene-2.14, maker-scaffold2742-snap-gene-0.27, maker-scaffold1068-snap-gene-0.36, maker-scaffold786-snap-gene-1.38, maker-scaffold6361-snap-gene-0.40, maker-scaffold258-augustus-gene-0.39, maker-scaffold7109-augustus-gene-0.30, maker-scaffold1239-augustus-gene-0.34, snap_masked-scaffold744-abinit-gene-0.9,
maker-scaffold6004-snap-gene-1.58, augustus_masked-scaffold3538-abinit-gene-0.5, maker-scaffold10781-augustus-gene-0.15, maker-scaffold5337-augustus-gene-0.10, maker-scaffold11-snap-gene-0.19, maker-scaffold608-snap-gene-0.35, maker-scaffold2705-augustus-gene-0.25, maker-scaffold1973-augustus-gene-0.32, augustus_masked-scaffold1456-abinit-gene-1.6, maker-scaffold2557-snap-gene-0.30, augustus_masked-scaffold1302-abinit-gene-0.11, maker-scaffold1101-augustus-gene-1.48, maker-scaffold252-snap-gene-1.16, snap_masked-scaffold2914-abinit-gene-0.11, maker-scaffold1135-augustus-gene-0.41, maker-scaffold7707-augustus-gene-1.32, augustus_masked-scaffold2415-abinit-gene-0.4, maker-scaffold1052-snap-gene-2.33, maker-scaffold306-snap-gene-1.55, augustus_masked-scaffold7615-abinit-gene-0.1, maker-scaffold2914-augustus-gene-1.45, maker-scaffold1383-snap-gene-1.13, maker-scaffold8674-snap-gene-0.20, snap_masked-scaffold5151-abinit-gene-0.16, maker-scaffold2945-augustus-gene-0.14,
maker-scaffold1372-augustus-gene-1.38, maker-scaffold10879-augustus-gene-0.29, maker-scaffold5252-augustus-gene-1.34, snap_masked-scaffold6440-abinit-gene-0.15, maker-scaffold714-snap-gene-1.56, maker-scaffold9444-augustus-gene-0.25, maker-scaffold5012-snap-gene-0.16, maker-scaffold1675-augustus-gene-0.31, augustus_masked-scaffold2407-abinit-gene-0.0, snap_masked-scaffold3174-abinit-gene-0.30, maker-scaffold7906-augustus-gene-0.19, maker-scaffold474-augustus-gene-1.28, augustus_masked-scaffold3234-abinit-gene-0.8, snap_masked-scaffold2826-abinit-gene-0.11, snap_masked-scaffold1012-abinit-gene-0.16, maker-scaffold11802-snap-gene-0.5, maker-scaffold5345-snap-gene-0.45, maker-scaffold90-snap-gene-1.61, maker-scaffold1341-snap-gene-1.44, maker-scaffold27-augustus-gene-0.26, maker-scaffold10177-snap-gene-0.23, maker-scaffold2481-augustus-gene-0.31, maker-scaffold15-snap-gene-0.49, maker-scaffold1028-snap-gene-1.36, maker-scaffold11185-augustus-gene-0.19,
maker-scaffold1042-augustus-gene-0.31, maker-scaffold5186-augustus-gene-0.26, maker-scaffold10208-augustus-gene-0.39, maker-scaffold2117-augustus-gene-1.23, maker-scaffold3541-augustus-gene-1.53, maker-scaffold9425-augustus-gene-0.10, maker-scaffold654-snap-gene-0.38, maker-scaffold174-augustus-gene-0.26, maker-scaffold3234-augustus-gene-0.55, maker-scaffold7924-augustus-gene-0.38, augustus_masked-scaffold390-abinit-gene-0.10, maker-scaffold9872-snap-gene-0.34, maker-scaffold3969-snap-gene-0.25, maker-scaffold20228-augustus-gene-0.3, snap_masked-scaffold10916-abinit-gene-0.10, augustus_masked-scaffold115-abinit-gene-2.4, maker-scaffold8157-augustus-gene-0.17, maker-scaffold1577-augustus-gene-1.34, maker-scaffold8804-snap-gene-0.20, maker-scaffold10611-augustus-gene-0.29, augustus_masked-scaffold8935-abinit-gene-0.0, maker-scaffold2067-augustus-gene-1.29, maker-scaffold105-augustus-gene-5.62, maker-scaffold4342-snap-gene-1.30, augustus_masked-scaffold1946-abinit-gene-1.14,
snap_masked-scaffold2600-abinit-gene-0.16, maker-scaffold10181-augustus-gene-0.14, snap_masked-scaffold887-abinit-gene-0.9, maker-scaffold2905-augustus-gene-1.37, maker-scaffold4314-augustus-gene-4.13, snap_masked-scaffold781-abinit-gene-1.26, maker-scaffold5421-snap-gene-0.53, maker-scaffold2281-augustus-gene-0.33, maker-scaffold7058-augustus-gene-0.27, maker-scaffold2192-augustus-gene-1.31, maker-scaffold6299-augustus-gene-0.11, maker-scaffold1215-augustus-gene-0.41, snap_masked-scaffold2117-abinit-gene-0.15, maker-scaffold3171-snap-gene-0.22, maker-scaffold4205-snap-gene-0.38, maker-scaffold6676-snap-gene-0.27, maker-scaffold902-snap-gene-0.48, maker-scaffold4944-augustus-gene-1.42, snap_masked-scaffold2192-abinit-gene-1.18, augustus_masked-scaffold4349-abinit-gene-0.5, augustus_masked-scaffold1135-abinit-gene-1.0, maker-scaffold2528-augustus-gene-1.31, maker-scaffold624-snap-gene-1.36, maker-scaffold10545-snap-gene-0.24, maker-scaffold8991-augustus-gene-0.29,
maker-scaffold7953-snap-gene-0.32, maker-scaffold11270-snap-gene-0.38, maker-scaffold9846-augustus-gene-0.26, snap_masked-scaffold2205-abinit-gene-1.15, maker-scaffold2640-augustus-gene-1.40, maker-scaffold3215-snap-gene-0.34, maker-scaffold14755-augustus-gene-0.20, augustus_masked-scaffold2615-abinit-gene-3.5, maker-scaffold7091-augustus-gene-0.38, maker-scaffold8380-augustus-gene-0.17, maker-scaffold5712-augustus-gene-2.33, augustus_masked-scaffold590-abinit-gene-0.8, maker-scaffold2810-snap-gene-0.24, maker-scaffold1119-snap-gene-0.38, maker-scaffold740-snap-gene-2.16, augustus_masked-scaffold2525-abinit-gene-0.10, augustus_masked-scaffold6582-abinit-gene-0.0, snap_masked-scaffold10080-abinit-gene-0.20, maker-scaffold7284-augustus-gene-0.25, maker-scaffold6657-snap-gene-0.35, maker-scaffold3483-snap-gene-1.28, augustus_masked-scaffold3159-abinit-gene-2.1, maker-scaffold4982-augustus-gene-0.46, maker-scaffold139-snap-gene-0.19, maker-scaffold7968-snap-gene-1.38,
maker-scaffold2512-snap-gene-0.18, maker-scaffold1783-augustus-gene-1.25, maker-scaffold3011-snap-gene-0.14, maker-scaffold931-augustus-gene-1.23, snap_masked-scaffold1052-abinit-gene-1.23, maker-scaffold837-snap-gene-0.20, augustus_masked-scaffold7863-abinit-gene-0.1, maker-scaffold2281-augustus-gene-0.30, maker-scaffold2917-augustus-gene-0.33, maker-scaffold4515-snap-gene-2.33, maker-scaffold159-augustus-gene-1.52, maker-scaffold2705-augustus-gene-0.30, maker-scaffold587-augustus-gene-2.29, maker-scaffold90-augustus-gene-1.53, augustus_masked-scaffold1068-abinit-gene-0.7, maker-scaffold494-snap-gene-1.32, maker-scaffold1757-augustus-gene-2.55, maker-scaffold2130-augustus-gene-3.31, maker-scaffold105-snap-gene-4.60, maker-scaffold398-augustus-gene-0.32, augustus_masked-scaffold4058-abinit-gene-0.7, snap_masked-scaffold520-abinit-gene-1.30, maker-scaffold509-snap-gene-1.33, maker-scaffold935-snap-gene-0.33, augustus_masked-scaffold3407-abinit-gene-0.2

Regulon: maker-scaffold6041-augustus-gene-0.16 targets
